Organism: Bifidobacterium ruminantium. Proteins placed by automatic annotation (unreviewed entries).

Member: phosphatidylglycerol--prolipoprotein diacylglyceryl transferase (EC 2.5.1.145). Genes: lgt (BRUM_1010, A0A087D2P3)
  L-cysteinyl-[prolipoprotein] + a 1,2-diacyl-sn-glycero-3-phospho-(1'-sn-glycerol) = an S-1,2-diacyl-sn-glyceryl-L-cysteinyl-[prolipoprotein] + sn-glycerol 1-phosphate + H(+) [RHEA:56712]

Pathway: lipoprotein biosynthesis (diacylglyceryl transfer) (protein modification) in Bifidobacterium ruminantium.
